Organism: Rouxiella badensis. Proteins placed by automatic annotation (unreviewed entries).

Sub-pathway: S-methyl-5-thio-alpha-D-ribose 1-phosphate from S-methyl-5'-thioadenosine (hydrolase route)
Step 1 of 2: adenosylhomocysteine nucleosidase (EC 3.2.2.9); methylthioadenosine nucleosidase (EC 3.2.2.16). Genes: mtnN (BS640_02190, A0A1X0WKJ2)
  S-methyl-5'-thioadenosine + H2O = 5-(methylsulfanyl)-D-ribose + adenine [RHEA:13617]
  5'-deoxyadenosine + H2O = 5-deoxy-D-ribose + adenine [RHEA:29859]
  S-adenosyl-L-homocysteine + H2O = S-(5-deoxy-D-ribos-5-yl)-L-homocysteine + adenine [RHEA:17805]
Step 2 of 2: S-methyl-5-thioribose kinase (EC 2.7.1.100). Genes: mtnK (BS640_15500, A0A1X0WCN9)
  5-(methylsulfanyl)-D-ribose + ATP = 5-(methylsulfanyl)-alpha-D-ribose 1-phosphate + ADP + H(+) [RHEA:22312]

Sub-pathway: L-methionine from S-methyl-5-thio-alpha-D-ribose 1-phosphate
Step 1 of 6: S-methyl-5-thioribose-1-phosphate isomerase (EC 5.3.1.23). Genes: mtnA (BS640_15505, A0A1X0WCL2)
  5-(methylsulfanyl)-alpha-D-ribose 1-phosphate = 5-(methylsulfanyl)-D-ribulose 1-phosphate [RHEA:19989]
  5-deoxy-alpha-D-ribose 1-phosphate = 5-deoxy-D-ribulose 1-phosphate [RHEA:61296]
Step 2 of 6: methylthioribulose 1-phosphate dehydratase (EC 4.2.1.109). Genes: mtnB (BS640_15520, A0A1X0WCU8)
  5-(methylsulfanyl)-D-ribulose 1-phosphate = 5-methylsulfanyl-2,3-dioxopentyl phosphate + H2O [RHEA:15549]
Step 3 of 6: acireductone synthase (EC 3.1.3.77). Genes: mtnC (BS640_15515, A0A1X0WCN0)
  5-methylsulfanyl-2,3-dioxopentyl phosphate + H2O = 1,2-dihydroxy-5-(methylsulfanyl)pent-1-en-3-one + phosphate [RHEA:21700]
Step 5 of 6: acireductone dioxygenase (Ni(2+)-requiring) (EC 1.13.11.53); acireductone dioxygenase (Fe(2+)-requiring) (EC 1.13.11.54). Genes: mtnD (BS640_15510, A0A1X0WCQ6)
  1,2-dihydroxy-5-(methylsulfanyl)pent-1-en-3-one + O2 = 3-(methylsulfanyl)propanoate + CO + formate + 2 H(+) [RHEA:14161]
  1,2-dihydroxy-5-(methylsulfanyl)pent-1-en-3-one + O2 = 4-methylsulfanyl-2-oxobutanoate + formate + 2 H(+) [RHEA:24504]

Pathway: L-methionine biosynthesis via salvage pathway (amino-acid biosynthesis) in Rouxiella badensis.
